Organism: Rattus norvegicus (translated from human by orthology)

Regulation collected from pathway and interaction resources:
- Cdc42 activates [this gene product] [SignaLink3; PMID 11371639, 23331499]
- A0A8I6A2T9 acts on [this gene product] [HPRD, Lit-BM-17, PhosphoPoint; PMID 11371639]
- Binding partners, no direction known: A6HBB5 [HINT, HuRI; PMID 26871637]

Target: Pak1ip1
Identifier: F7FPY4